Propanoyl-CoA degradation in Leptothrix cholodnii SP-6

Class: Metabolic intermediate metabolism. Proteins placed by automatic annotation (unreviewed entries).

Sub-pathway: succinyl-CoA from propanoyl-CoA
Step 1 of 3: propionyl-CoA carboxylase (EC 6.4.1.3). Genes: Lcho_2693 (B1Y888)
  propanoyl-CoA + hydrogencarbonate + ATP = (S)-methylmalonyl-CoA + ADP + phosphate + H(+) [RHEA:23720]
